MapMan bin: Protein homeostasis > proteolysis > metallopeptidase activities > FtsH endopeptidase activities > FtsH mitochondrial protease complexes > FtsH3/10 matrix-AAA protease heterodimers
Species: Brassica rapa
Database: MapMan bin assignment (PLAZA 5.0)
Identifier: 19.4.5.8.1.2
Parent bin: Protein homeostasis > proteolysis > metallopeptidase activities > FtsH endopeptidase activities > FtsH mitochondrial protease complexes
Child terms with annotated genes: Protein homeostasis > proteolysis > metallopeptidase activities > FtsH endopeptidase activities > FtsH mitochondrial protease complexes > FtsH3/10 matrix-AAA protease heterodimers > component Fts3/10 (3); Protein homeostasis > proteolysis > metallopeptidase activities > FtsH endopeptidase activities > FtsH mitochondrial protease complexes > FtsH3/10 matrix-AAA protease heterodimers > component prohibitin (4)

Protein homeostasis > proteolysis > metallopeptidase activities > FtsH endopeptidase activities > FtsH mitochondrial protease complexes > FtsH3/10 matrix-AAA protease heterodimers > component Fts3/10 (3):
- BraA04t17773Z
- BraA07t29655Z
- BraA09t41974Z

Protein homeostasis > proteolysis > metallopeptidase activities > FtsH endopeptidase activities > FtsH mitochondrial protease complexes > FtsH3/10 matrix-AAA protease heterodimers > component prohibitin (4):
BraA09t35972Z, BraA07t29744Z, BraA04t17036Z, BraA06t27057Z
